A KEGG organism pathway
Organism: Leishmania infantum (Eukaryotes > Protists > Euglenozoa > Kinetoplasts)
Genes are placed on KEGG's reference pathway by orthology. The organism may not use every step.

Interactions and regulation (reference wiring, genes placed by orthology):
- LINJ_32_0050 [SEC13]/LINJ_11_1140 [SEC31] binds LINJ_36_6710 [SEC23]/LINJ_25_1380 [SEC24] and LINJ_05_0030 [SAR1].
- LINJ_25_1320 [NPLOC4] binds LINJ_36_1420 [VCP] and LINJ_36_6780 [UFD1].

Genes:
- LINJ_11_1050: putative SEC61-like (pretranslocation process) protein [K10956]
- LINJ_25_1050: putative protein transport protein Sec61 gamma subunit [K07342]
- LINJ_35_4700: conserved hypothetical protein [K09540]
- LINJ_35_1140: oligosaccharyl transferase-like protein [K07151; EC 2.4.99.18]
- LINJ_35_1150: oligosaccharyl transferase-like protein [K07151; EC 2.4.99.18]
- LINJ_35_1160: oligosaccharyl transferase-like protein [K07151; EC 2.4.99.18]
- LINJ_35_1170: putative oligosaccharyl transferase subunit [K07151; EC 2.4.99.18]
- LINJ_28_2350: conserved hypothetical protein [K01228; EC 3.2.1.106]
- LINJ_28_1310: putative glucose-regulated protein 78 [K09490; EC 5.6.1.10]
- LINJ_14_1410: conserved hypothetical protein [K09523]
- LINJ_18_0090: putative alpha glucosidase II subunit [K05546; EC 3.2.1.207]
- LINJ_26_0970: conserved hypothetical protein [K08288]
- LINJ_31_2670: putative calreticulin [K08057]
- LINJ_13_0560: putative lectin [K10080]
- LINJ_05_0030: putative ras-like small GTPases [K07953; EC 3.6.5.-]
- LINJ_32_0050: putative protein transport protein Sec13 [K14004]
- LINJ_11_1140: putative protein transport protein Sec31 [K14005]
- LINJ_36_6710: protein transport protein Sec23-like protein [K14006]
- LINJ_25_1380: putative protein transport protein Sec24C [K14007]
- LINJ_29_2230: conserved hypothetical protein [K11718; EC 2.4.1.-]
- PDI-2 (LINJ_36_7280): protein disulfide isomerase [K09584; EC 5.3.4.1]
- LINJ_26_0630: putative protein disulfide isomerase [K09584; EC 5.3.4.1]
- LINJ_34_1960: conserved hypothetical protein [K09584; EC 5.3.4.1]
- LINJ_22_0130: conserved hypothetical protein [K13249]
- LINJ_33_1900: conserved hypothetical protein [K13989]
- LINJ_19_0120: conserved hypothetical protein [K13989]
- LINJ_36_1420: putative Transitional endoplasmic reticulum ATPase [K13525]
- LINJ_25_1320: conserved hypothetical protein [K14015]
- LINJ_36_6780: putative ubiquitin fusion degradation protein [K14016]
- LINJ_28_2960: putative heat-shock protein hsp70 [K03283]
- LINJ_28_3060: putative heat-shock protein hsp70 [K03283]
- LINJ_28_3000: putative heat-shock protein hsp70 [K03283]
- LINJ_28_3040: putative heat shock protein 70 [K03283]
- LINJ_28_2950: putative heat-shock protein hsp70 [K03283]
- HSP70.4 (LINJ_26_1220): heat shock protein 70-related protein [K03283]
- LINJ_21_0550: putative DnaJ protein [K09503]
- LINJ_27_2350: putative heat shock protein DNAJ [K09503]
- LINJ_36_2230: conserved hypothetical protein [K09518]
- HSP83-2 (LINJ_33_0360): heat shock protein 83-1 [K04079]
- HSP83 (LINJ_33_0350): heat shock protein 83-1 [K04079]
- HSP83-3 (LINJ_33_0370): heat shock protein 83-1 [K04079]
- LINJ_29_2560: putative heat shock protein 20 [K13993]
- LINJ_36_6280: conserved hypothetical protein [K13719; EC 3.1.2.-]
- LINJ_24_1970: conserved hypothetical protein [K14018]
- LINJ_30_3350: UV excision repair RAD23-like protein [K10839]
- LINJ_36_0590: putative ubiquitin-like protein [K04523]
- LINJ_03_0960: putative elongation initiation factor 2 alpha subunit [K03237]
- LINJ_34_0950: putative ubiquitin-conjugating enzyme E2 [K04554; EC 2.3.2.23]
- LINJ_15_1460: conserved hypothetical protein [K10601; EC 2.3.2.27]
- LINJ_35_1310: putative ubiquitin-conjugating enzyme E2 [K06689; EC 2.3.2.23]
- LINJ_21_0040: putative ring-box protein 1 [K03868; EC 2.3.2.32]
- LINJ_24_1680: putative ring-box protein [K03868; EC 2.3.2.32]
- LINJ_11_1200: Cyclin A/CDK2-associated protein [K03094]

Name of this pathway: Protein processing in endoplasmic reticulum - Leishmania infantum
KEGG pathway lif04141
Class: Genetic Information Processing > Folding, sorting and degradation

The endoplasmic reticulum (ER) is a subcellular organelle where proteins are folded with the help of lumenal chaperones. Newly synthesized peptides enter the ER via the sec61 pore and are glycosylated. Correctly folded proteins are packaged into transport vesicles that shuttle them to the Golgi complex. Misfolded proteins are retained within the ER lumen in complex with molecular chaperones. Proteins that are terminally misfolded bind to BiP and are directed toward degradation through the proteasome in a process called ER-associated degradation (ERAD). Accumulation of misfolded proteins in the ER causes ER stress and activates a signaling pathway called the unfolded protein response (UPR). In certain severe situations, however, the protective mechanisms activated by the UPR are not sufficient to restore normal ER function and cells die by apoptosis.
